L-methionine biosynthesis via de novo pathway in Desulfuromonas thiophila

Class: Amino-acid biosynthesis. Proteins placed by automatic annotation (unreviewed entries).

Sub-pathway: L-homoserine from L-aspartate
Step 1 of 3: aspartate kinase (EC 2.7.2.4). Genes: SAMN05661003_102187 (A0A1G6YVF9)
  L-aspartate + ATP = 4-phospho-L-aspartate + ADP [RHEA:23776]
Step 2 of 3: aspartate-semialdehyde dehydrogenase (EC 1.2.1.11). Genes: asd (SAMN05661003_104130, A0A1G7AP44)
  L-aspartate 4-semialdehyde + phosphate + NADP(+) = 4-phospho-L-aspartate + NADPH + H(+) [RHEA:24284]
Step 3 of 3: homoserine dehydrogenase (EC 1.1.1.3). Genes: SAMN05661003_10464 (A0A1G7AJH6)
  L-homoserine + NADP(+) = L-aspartate 4-semialdehyde + NADPH + H(+) [RHEA:15761]

Sub-pathway: L-methionine from L-homocysteine (MetE route)
Step 1 of 1: 5-methyltetrahydropteroyltriglutamate--homocysteine S-methyltransferase (EC 2.1.1.14). Genes: metE (SAMN05661003_1296, A0A1G7F686)
  5-methyltetrahydropteroyltri-L-glutamate + L-homocysteine = tetrahydropteroyltri-L-glutamate + L-methionine [RHEA:21196]

Sub-pathway: L-methionine from L-homocysteine (MetH route)
Step 1 of 1: methionine synthase (EC 2.1.1.13). Genes: SAMN05661003_101373 (A0A1G6XS21), SAMN05661003_1292 (A0A1G7F5Y8), SAMN05661003_1293 (A0A1G7F624)
  (6S)-5-methyl-5,6,7,8-tetrahydrofolate + L-homocysteine = (6S)-5,6,7,8-tetrahydrofolate + L-methionine [RHEA:11172]

Sub-pathway: O-acetyl-L-homoserine from L-homoserine
Step 1 of 1: homoserine O-acetyltransferase (EC 2.3.1.31). Genes: metXA (SAMN05661003_11029, A0A1G7CNL9)
  L-homoserine + acetyl-CoA = O-acetyl-L-homoserine + CoA [RHEA:13701]
